Pathway: Nucleotide excision repair - Fructilactobacillus fructivorans
KEGG pathway lfv03420
Organism: Fructilactobacillus fructivorans (Prokaryotes > Bacteria > Bacilli > Fructilactobacillus)
Genes are placed on KEGG's reference pathway by orthology. The organism may not use every step.
Class: Genetic Information Processing > Replication and repair

Nucleotide excision repair (NER) is a mechanism to recognize and repair bulky DNA damage caused by compounds, environmental carcinogens, and exposure to UV-light. In humans hereditary defects in the NER pathway are linked to at least three diseases: xeroderma pigmentosum (XP), Cockayne syndrome (CS), and trichothiodystrophy (TTD). The repair of damaged DNA involves at least 30 polypeptides within two different sub-pathways of NER known as transcription-coupled repair (TCR-NER) and global genome repair (GGR-NER). TCR refers to the expedited repair of lesions located in the actively transcribed strand of genes by RNA polymerase II (RNAP II). In GGR-NER the first step of damage recognition involves XPC-hHR23B complex together with XPE complex (in prokaryotes, uvrAB complex). The following steps of GGR-NER and TCR-NER are similar.

## Genes
* mfd (LF543_05675): transcription-repair coupling factor [K03723; EC 5.6.2.4]
* LF543_00515: ATP-binding cassette domain-containing protein [K03701]
* uvrA (LF543_05210): excinuclease ABC subunit UvrA [K03701]
* uvrB (LF543_05215): excinuclease ABC subunit UvrB [K03702]
* uvrC (LF543_04015): excinuclease ABC subunit UvrC [K03703]
* LF543_01650: AAA family ATPase [K03657; EC 5.6.2.4]
* pcrA (LF543_02085): DNA helicase PcrA [K03657; EC 5.6.2.4]
* LF543_05850: AAA family ATPase [K03657; EC 5.6.2.4]
* polA (LF543_02810): DNA polymerase I [K02335; EC 2.7.7.7]
* ligA (LF543_02090): NAD-dependent DNA ligase LigA [K01972; EC 6.5.1.2]
* LF543_01460: ATP-dependent DNA helicase [K10844; EC 5.6.2.3]
